Folate transport and metabolism - Clostridium gasigenes
KEGG pathway cgas04981
Organism: Clostridium gasigenes (Prokaryotes > Bacteria > Clostridia > Clostridium)
Genes are placed on KEGG's reference pathway by orthology. The organism may not use every step.
Class: Organismal Systems > Digestive system

Genes
- J1C67_04265: 5-formyltetrahydrofolate cyclo-ligase [K01934; EC 6.3.3.2]
- J1C67_06595: dihydrofolate reductase [K00287; EC 1.5.1.3]
- J1C67_13925: serine hydroxymethyltransferase [K00600; EC 2.1.2.1]
- J1C67_06600: thymidylate synthase [K00560; EC 2.1.1.45]
- metH (J1C67_02395): methionine synthase [K00548; EC 2.1.1.13]
